# Grip1
Organism: Rattus norvegicus (translated from human by orthology)
Identifier: A0A8I6GEA5

Regulation collected from pathway and interaction resources:
- Prkd2 (Serine/threonine-protein kinase D2) acts on Grip1 [PhosphoPoint, SPIKE; PMID 15231748]
- Signalling regulators without a cited paper, each activates Grip1: Spen [Cui2007, Wang]
- Esr2 induces transcription of Grip1 [HTRI, HTRIdb, DoRothEA confidence D; PMID 20034404]
- Binding partners, no direction known: A0A023IKC9 [Lit-BM-17, SPIKE; PMID 16957778]; A0A0G2JSI8 [Cui2007, HPRD, Wang; PMID 10607837]; A0A8I6AK00 [Cui2007, Wang]; A6JIA2 [DOMINO, SPIKE; PMID 11641419]; Carm1 [BioGRID, HINT, Lit-BM-17, Wang; PMID 11983685, 17882261, 11997499]; Cdk9 [Cui2007, Wang]; Ep300 [HINT, Lit-BM-17, Wang; PMID 11997499, 15731352]; Esr1 [HINT, IntAct, Lit-BM-17, SPIKE, Wang; PMID 17545996, 17932106, 9773983]; Irf3 [HPRD, Lit-BM-17, SPIKE; PMID 16362036]; Nr3c1 [HPRD, SPIKE; PMID 16362036]; Smad2 [Cui2007, Wang]; Smad3 [Cui2007, Wang]; Smad4 [Cui2007, Wang]; Src [Cui2007, Wang]; Thra [HINT, Lit-BM-17; PMID 10379889, 9849963]